L-tyrosine biosynthesis III

Organism: Beta vulgaris subsp. vulgaris
Source: SugarbeetCyc enzyme list, placed on PMN pathways by enzyme name (computationally predicted pathway/genome database)

Identifier: PWY-6120
Pathway class: L-tyrosine Biosynthesis
Expected taxonomic range: Embryophyta; Fungi; Bacteria
References: PMID 12354106, 4206476, 4379953, 15171683, 2590341

Summary (from the reference record of this pathway):
General Background The three aromatic amino acids, L-tryptophan, L-tyrosine, and L-phenylalanine, derived from the common precursor chorismate, are constituents of proteins, and precursors of many plant secondary metabolites. Two steps are required for conversion of prephenate to L-tyrosine: a dehydrogenation/decarboxylation and a transamination. Two possible routes for this conversion are known. In the route described in tyrosine biosynthesis I the decarboxylation occurs first, resulting in the intermediate 4-hydroxyphenylpyruvate, followed by a transamination to L-tyrosine. In the second route, described here, transamination occurs first, resulting in formation of L-arogenate, which is subsequently decarboxylated to L-tyrosine. While the first route has been confirmed in many microorganisms, including E.coli and yeast, some other bacteria, including cyanobacteria, as well as many plants, employ the arogenate route [PMID 4206476, 3298985]. The two routes have been reported to co-exist in many microorganisms. In addition, the 4-hydroxyphenylpyruvate route cannot be completely ruled out for plants based on these facts: 1) early studies detected prephenate dehydrogenase activity in mung bean shoots [PMID 4379953]. 2) the Arabidopsis arogenate dehydrogenase TyrAAT2 presents a weak prephenate dehydrogenase activity [PMID 12354106], even though the high Km for prephenate and low specific activity of prephenate dehydrogenase reaction indicates the reaction is unlikely physiologically significant. Two types of arogenate dehydrogenase are known, that utilze either NADP+ or NAD+. These two types are described by the pathways tyrosine biosynthesis II and tyrosine biosynthesis III, respectively. About This Pathway The two key reactions in this pathway are catalyzed by the enzymes prephenate aminotransferase and arogenate dehydrogenase, respectively. Arogenate is the branch-point and the immediate precursor for the synthesis of both tyrosine and phenylalanine. Arogenate dehydrogenase is the key enzyme channeling arogenate towards tyrosine synthesis. Its activity is strongly feedback inhibited by tyrosine. The Arabidopsis arogenate dehydrogenase [PMID 12354106], as well as the enzyme from the cyanobacterium Synechocystis sp. PCC 6803 [PMID 15171683], are strictly NADP-dependent (see tyrosine biosynthesis II). The enzymes from maize and the actinobacterium Actinoplanes missouriensis [PMID 2590341] are strictly NAD-dependent.

Steps:
1. chorismate => prephenate (EC 5.4.99.5; CHORISMATEMUT-RXN)
   enzyme: chorismate mutase, encoded by BV2_031500_RXMR, BV2_040030_YRWH
2. prephenate + L-aspartate <=> L-arogenate + oxaloacetate (EC 2.6.1.78; PREPHENATE-ASP-TRANSAMINE-RXN)
   no enzyme is linked to this step in the database
3. prephenate + L-glutamate <=> L-arogenate + 2-oxoglutarate (EC 2.6.1.79; PREPHENATE-TRANSAMINE-RXN)
   no enzyme is linked to this step in the database
   follows step 1
4. L-arogenate + NAD+ => L-tyrosine + CO2 + NADH (EC 1.3.1.43; CYCLOHEXADIENYL-DEHYDROGENASE-RXN)
   enzyme: arogenate dehydrogenase, encoded by BV8_193180_OJZZ, BV8_193190_YAAR
   follows step 2

Genes (4): BV2_031500_RXMR, BV2_040030_YRWH, BV8_193180_OJZZ, BV8_193190_YAAR
